A KEGG organism pathway
Organism: Anguilla anguilla (European eel) (Eukaryotes > Animals > Fishes > other Teleostei)
Projected from a reference pathway through KEGG orthologs, so not all of it need apply to this organism.

Reactions:
  Ammonia => Carbamoyl phosphate. 2 ATP + Ammonia + CO2 + H2O <=> 2 ADP + Orthophosphate + Carbamoyl phosphate (R00149, EC 6.3.4.16). Catalysed by carbamoyl-phosphate synthase (ammonia): cps1 (118224050).
  Ammonia => L-Glutamine. ATP + L-Glutamate + Ammonia <=> ADP + Orthophosphate + L-Glutamine (R00253, EC 6.3.1.2). Catalysed by glutamine synthetase: 118213116, glulb (118224530), glula (118229510).
  L-Glutamate <=> Ammonia. L-Glutamate + NAD+ + H2O <=> 2-Oxoglutarate + Ammonia + NADH + H+ (R00243, EC 1.4.1.3). Catalysed by glutamate dehydrogenase (NAD(P)+): 118218030, 118220970.
  L-Glutamate <=> Ammonia. L-Glutamate + NADP+ + H2O <=> 2-Oxoglutarate + Ammonia + NADPH + H+ (R00248, EC 1.4.1.3). Catalysed by glutamate dehydrogenase (NAD(P)+): 118218030, 118220970.
  CO2 => HCO3-. HCO3- + H+ <=> CO2 + H2O (R10092, EC 4.2.1.1). Catalysed by carbonic anhydrase: ca9 (118212328), 118233136; carbonic anhydrase 2: 118226188, cahz (118233831); carbonic anhydrase 4: 118209896, ca4a (118235142), ca4c (118236264).

The pathway described above: Nitrogen metabolism - Anguilla anguilla (European eel)
KEGG pathway aang00910
Class: Metabolism > Energy metabolism

The biological process of the nitrogen cycle is a complex interplay among different microorganisms catalyzing different reactions, where nitrogen is found in various oxidation states ranging from +5 in nitrate to -3 in ammonia. The core nitrogen cycle involves four reduction pathways and two oxidation pathways. Nitrogen fixation is the process of reducing atmospheric molecular nitrogen to ammonia, a biologically useful reduced form incorporated into amino acids and other vital compounds. The ability of fixing atmospheric nitrogen by the nitrogenase enzyme complex is present in restricted prokaryotes (diazotrophs). The other reduction pathways are assimilatory nitrate reduction and dissimilatory nitrate reduction both for conversion to ammonia, and denitrification. Denitrification is a respiration in which nitrate or nitrite is reduced as a terminal electron acceptor under low oxygen or anoxic conditions, producing gaseous nitrogen compounds (N2, NO and N2O) to the atmosphere. The two oxidation pathways are nitrification and anaerobic ammonium oxidation (anammox). Nitrification is the oxidation of ammonia (NH3) with oxygen into nitrite followed by the oxidation of nitrite into nitrate. The first step is performed by ammonia-oxidizing microorganisms (e.g., Nitrosomonas and Nitrosococcus) and the second step by nitrite-oxidizing microorganisms (e.g., Nitrobacter). Anammox is a biochemical process of oxidizing ammonium (NH4+) into dinitrogen gas (N2) using nitrite as an electron acceptor. It occurs in the anammoxosome, a membrane bound compartment inside the cytoplasm, of anammox bacteria (e.g., Planctomycetes).
